A KEGG organism pathway
Organism: Antennarius striatus (striated frogfish) (Eukaryotes > Animals > Fishes > other Teleostei)
Derived from the reference map by orthology, which does not show that the pathway is active here.

[Interactions and regulation (reference wiring, genes placed by orthology)]
- Ultra-long-chain omega-hydroxy fatty acid binds dsg2.1/137612079 [DSG2].

[Genes]
- sptlc3 (137603490): (RefSeq) serine palmitoyltransferase 3 isoform X1 [K00654; EC 2.3.1.50]
- sptlc1 (137608268): (RefSeq) serine palmitoyltransferase 1 [K00654; EC 2.3.1.50]
- 137610739: serine palmitoyltransferase 2-like [K00654; EC 2.3.1.50]
- sptlc2b (137613698): (RefSeq) serine palmitoyltransferase 2b [K00654; EC 2.3.1.50]
- ugcg (137609029): (RefSeq) ceramide glucosyltransferase [K00720; EC 2.4.1.80]
- gba1 (137601578): (RefSeq) lysosomal acid glucosylceramidase isoform X1 [K01201; EC 3.2.1.45]
- furinb (137593839): (RefSeq) furin (paired basic amino acid cleaving enzyme) b [K01349; EC 3.4.21.75]
- furina (137595776): (RefSeq) furin (paired basic amino acid cleaving enzyme) a [K01349; EC 3.4.21.75]
- capn1 (137590983): (RefSeq) calpain-1 catalytic subunit [K01367; EC 3.4.22.52]
- 137599710: calpain-1 catalytic subunit-like isoform X1 [K01367; EC 3.4.22.52]
- capn1a (137604006): (RefSeq) calpain 1, (mu\/I) large subunit a [K01367; EC 3.4.22.52]
- 137605731: calpain-1 catalytic subunit-like [K01367; EC 3.4.22.52]
- 137610715: calpain-8-like isoform X1 [K01367; EC 3.4.22.52]
- 137611059: calpain-1 catalytic subunit-like [K01367; EC 3.4.22.52]
- blmh (137596536): (RefSeq) bleomycin hydrolase isoform X1 [K01372; EC 3.4.22.40]
- padi2 (137595842): (RefSeq) protein-arginine deiminase type-2 isoform X1 [K01481; EC 3.5.3.15]
- 137589579: histidine ammonia-lyase-like [K01745; EC 4.3.1.3]
- hal (137594059): (RefSeq) histidine ammonia-lyase [K01745; EC 4.3.1.3]
- ppp2r1bb (137596724): serine/threonine-protein phosphatase 2A regulatory subunit A [K03456]
- ppp2r2aa (137592346): serine/threonine-protein phosphatase 2A regulatory subunit B [K04354]
- ppp2r2ca (137599895): serine/threonine-protein phosphatase 2A regulatory subunit B [K04354]
- 137602523: serine/threonine-protein phosphatase 2A regulatory subunit B [K04354]
- ppp2r2ba (137603073): serine/threonine-protein phosphatase 2A regulatory subunit B [K04354]
- 137603559: serine/threonine-protein phosphatase 2A regulatory subunit B [K04354]
- ppp2r2ab (137608764): serine/threonine-protein phosphatase 2A regulatory subunit B [K04354]
- 137592149: serine/threonine-protein phosphatase 2A catalytic subunit beta isoform [K04382; EC 3.1.3.16]
- 137602477: serine/threonine-protein phosphatase 2A catalytic subunit beta isoform-like [K04382; EC 3.1.3.16]
- ppp2cab (137605936): (RefSeq) serine/threonine-protein phosphatase 2A catalytic subunit alpha isoform [K04382; EC 3.1.3.16]
- kdsr (137612752): (RefSeq) 3-dehydrosphinganine reductase [K04708; EC 1.1.1.102]
- 137598849: protein-glutamine gamma-glutamyltransferase K-like [K05619; EC 2.3.2.13]
- tgm1l1 (137611867): (RefSeq) protein-glutamine gamma-glutamyltransferase K isoform X1 [K05619; EC 2.3.2.13]
- 137589280: protein-glutamine gamma-glutamyltransferase 2-like isoform X1 [K05622; EC 2.3.2.13]
- tgm5l (137595376): (RefSeq) transglutaminase 5, like [K05622; EC 2.3.2.13]
- 137612321: protein-glutamine gamma-glutamyltransferase E-like [K05622; EC 2.3.2.13]
- abca12 (137605016): ATP-binding cassette, subfamily A (ABC1), member 12 [K05646]
- cldn15a (137590739): claudin-15a [K06087]
- cldn10a (137591627): claudin-10a [K06087]
- cldn5a (137593025): claudin 5a [K06087]
- 137596243: claudin-3-like isoform X1 [K06087]
- cldne (137596273): claudin e [K06087]
- cldn8.2 (137596731): claudin-8 [K06087]
- 137596973: claudin-17-like [K06087]
- 137597013: claudin-1-like [K06087]
- 137597172: claudin-4 [K06087]
- 137598400: claudin-7-like [K06087]
- 137598432: putative claudin-24 [K06087]
- 137606488: claudin-15-like [K06087]
- cldnk (137609283): claudin k [K06087]
- cldni (137610171): claudin i [K06087]
- cldn11a (137610959): claudin-11a [K06087]
- cldn23l (137611146): claudin-23 [K06087]
- cldn18 (137612881): claudin-18 [K06087]
- si:ch73-61d6.3 (137598587): occludin [K06088]
- col4a5 (137590318): collagen type IV alpha [K06237]
- col4a6 (137590323): collagen type IV alpha [K06237]
- col4a4 (137596384): collagen type IV alpha [K06237]
- col4a3 (137596385): collagen type IV alpha [K06237]
- col4a2 (137604597): collagen type IV alpha [K06237]
- col4a1 (137604598): collagen type IV alpha [K06237]
- lama5 (137588169): laminin, alpha 3/5 [K06240]
- 137611922: laminin, alpha 3/5 [K06240]
- 137595763: laminin, beta 3 [K06244]
- lamc2 (137612899): laminin, gamma 2 [K06246]
- itgb4 (137588914): integrin beta 4 [K06525]
- dsg2.1 (137598990): desmoglein 2 [K07597]
- 137612079: desmoglein 2 [K07597]
- krt18a.1 (137601534): keratin, type I cytoskeletal 18 [K07604]
- si:ch211-243g18.2 (137608468): keratin, type I cytoskeletal 18 [K07604]
- st14a (137596713): (RefSeq) ST14 transmembrane serine protease matriptase a [K08670; EC 3.4.21.109]
- st14 (137602069): (RefSeq) suppressor of tumorigenicity 14 protein homolog isoform X1 [K08670; EC 3.4.21.109]
- 137607410: suppressor of tumorigenicity 14 protein-like [K08670; EC 3.4.21.109]
- ephx2 (137591273): (RefSeq) bifunctional epoxide hydrolase 2 [K08726; EC 3.3.2.10, 3.1.3.76]
- slc27a4 (137608698): solute carrier family 27 (fatty acid transporter), member 1/4 [K08745; EC 6.2.1.-]
- slc27a1a (137609433): solute carrier family 27 (fatty acid transporter), member 1/4 [K08745; EC 6.2.1.-]
- 137599903: junction plakoglobin-like [K10056]
- elovl1b (137598635): (RefSeq) elongation of very long chain fatty acids protein 1b [K10247; EC 2.3.1.199]
- elovl1a (137612153): (RefSeq) elongation of very long chain fatty acids protein 1a [K10247; EC 2.3.1.199]
- elovl8b (137598489): (RefSeq) ELOVL fatty acid elongase 8b [K10249; EC 2.3.1.199]
- elovl4a (137601890): (RefSeq) elongation of very long chain fatty acids protein 4a [K10249; EC 2.3.1.199]
- elovl8a (137612152): (RefSeq) ELOVL fatty acid elongase 8a [K10249; EC 2.3.1.199]
- elovl4b (137613582): (RefSeq) elongation of very long chain fatty acids protein 4b [K10249; EC 2.3.1.199]
- dspa (137611892): desmoplakin [K10381]
- dst (137603480): dystonin [K10382]
- evpla (137600007): envoplakin [K10383]
- evplb (137610195): envoplakin [K10383]
- ppl (137609701): periplakin [K10386]
- pkp1a (137605698): plakophilin-1 [K10387]
- ppp2r3b (137605230): serine/threonine-protein phosphatase 2A regulatory subunit B'' [K11583]
- 137610589: serine/threonine-protein phosphatase 2A regulatory subunit B'' [K11583]
- ppp2r3c (137611308): serine/threonine-protein phosphatase 2A regulatory subunit B'' [K11583]
- ppp2r5b (137590321): serine/threonine-protein phosphatase 2A regulatory subunit B' [K11584]
- 137603296: serine/threonine-protein phosphatase 2A regulatory subunit B' [K11584]
- ppp2r5eb (137610645): serine/threonine-protein phosphatase 2A regulatory subunit B' [K11584]
- ppp2r5ca (137610853): serine/threonine-protein phosphatase 2A regulatory subunit B' [K11584]
- ppp2r5a (137613152): serine/threonine-protein phosphatase 2A regulatory subunit B' [K11584]
- ppp2r5cb (137613269): serine/threonine-protein phosphatase 2A regulatory subunit B' [K11584]
- pkp2 (137589353): plakophilin 2 [K12642]
- abhd5a (137601203): (RefSeq) 1-acylglycerol-3-phosphate O-acyltransferase ABHD5 [K13699; EC 2.3.1.51]
- abhd5b (137607847): 1-acylglycerol-3-phosphate O-acyltransferase ABHD5 isoform X1 [K13699; EC 2.3.1.51]
- col7a1 (137595036): collagen type VII alpha [K16628]
- gba2 (137590324): (RefSeq) non-lysosomal glucosylceramidase isoform X1 [K17108; EC 3.2.1.45]
- 137601410: protein S100-A1-like [K17274]
- 137605794: trichohyalin [K18626]
- 137613174: hydroperoxide isomerase ALOXE3-like [K18684; EC 4.2.1.152, 5.4.4.7]
- 137613511: hydroperoxide isomerase ALOXE3-like [K18684; EC 4.2.1.152, 5.4.4.7]
- 137613544: hydroperoxide isomerase ALOXE3-like [K18684; EC 4.2.1.152, 5.4.4.7]
- 137613570: hydroperoxide isomerase ALOXE3-like [K18684; EC 4.2.1.152, 5.4.4.7]
- 137602111: protein S100-A11/13 [K23765]
- s100v2 (137607528): S100 calcium binding protein V2 [K23767]
- si:ch211-105c13.3 (137602110): protein S100-A16 [K23768]
- cers3b (137594229): (RefSeq) ceramide synthase 2 [K24622; EC 2.3.1.297, 2.3.1.298]
- kazna (137588886): kazrin [K28344]
- kaznb (137595145): kazrin [K28344]
- 137590589: plakophilin 3 [K28841]
- pkp3a (137594078): plakophilin 3 [K28841]

The pathway described above: Cornified envelope formation - Antennarius striatus (striated frogfish)
KEGG pathway astr04382
Class: Organismal Systems > Development and regeneration
